# Cationic antimicrobial peptide (CAMP) resistance - Nocardia cyriacigeorgica
KEGG pathway ncy01503
Organism: Nocardia cyriacigeorgica (Prokaryotes > Bacteria > Actinomycetota > Nocardia)
Derived from the reference map by orthology, which does not show that the pathway is active here.
Class: Human Diseases > Drug resistance: antimicrobial

Cationic antimicrobial peptides (CAMPs) play an important role in host defense against microbial infection and are key components of the innate immune response. These are found among all classes of life ranging from prokaryotes to humans. In addition to the natural peptides, thousands of synthetic variants have been produced. CAMPs weaken the integrity of the bacterial inner and outer membranes and subsequently kill bacterial cells. On the other hand, bacteria have developed a number of mechanisms against CAMPs. These resistance mechanisms include decreased affinity to CAMPs by substitution of anionic cell surface constituents with cationic molecules; biosynthesis and crosslinking of cell envelope components; external trapping mechanisms that bind or neutralize the CAMPs by direct secretion of proteins, or the release of CAMPs binding molecules from the host cell surface; membrane efflux pumps; and production of peptidases.

## Genes
* NOCYR_4088: conserved exported protein of unknown function [K01448; EC 3.5.1.28]
* NOCYR_5560: putative N-acetylmuramoyl-L-alanine amidase [K01448; EC 3.5.1.28]
* NOCYR_4475: putative protease [K04771; EC 3.4.21.107]
